Organism: Phaeodactylum tricornutum CCAP 1055/1. Proteins placed by automatic annotation (unreviewed entries).

Sub-pathway: UMP from uridine
Step 1 of 1: uridine/cytidine kinase (EC 2.7.1.48). Genes: PHATR_10398 (B5Y5S8)
  uridine + ATP = UMP + ADP + H(+) [RHEA:16825]
  cytidine + ATP = CMP + ADP + H(+) [RHEA:24674]

Pathway: UMP biosynthesis via salvage pathway (pyrimidine metabolism) in Phaeodactylum tricornutum CCAP 1055/1.
